EMBL GEMs Intestinibacillus massiliensis type strain Marseille P3216: Valine, leucine, and isoleucine metabolism
Organism: Intestinibacillus massiliensis type strain Marseille P3216
15 reactions and 11 genes.
The model file names no subsystems; reactions are grouped by the subsystem or pathway that their identifiers have in BiGG, VMH, KEGG or MetaCyc, so a group may be only a fragment of its pathway.

reaction | equation | compartment | EC | gene rule | PMID
ACLS: Acetolactate synthase | H+ + 2 Pyruvate => (S)-2-Acetolactate + CO2 | cytosol | 2.2.1.6 | WP_087064287.1 or WP_087065821.1 or (WP_087064287.1 and WP_087065822.1) or (WP_087065821.1 and WP_087065822.1) | -
KARA1: Ketol-acid reductoisomerase (2,3-dihydroxy-3-methylbutanoate) | (R)-2,3-Dihydroxy-3-methylbutanoate + NADP+ <=> (S)-2-Acetolactate + H+ + NADPH | cytosol | 1.1.1.86 | WP_087065823.1 | -
DHAD1: Dihydroxy-acid dehydratase (2,3-dihydroxy-3-methylbutanoate) | (R)-2,3-Dihydroxy-3-methylbutanoate => 3-Methyl-2-oxobutanoate + H2O | cytosol | 4.2.1.9 | WP_087065825.1 | -
IPPS: 2-isopropylmalate synthase | 3-Methyl-2-oxobutanoate + Acetyl-CoA + H2O => 3-Carboxy-3-hydroxy-4-methylpentanoate + CoA + H+ | cytosol | 2.3.3.13 | WP_087066244.1 | -
IPPMIb: 2-isopropylmalate hydratase | 2-Isopropylmaleate + H2O <=> 3-Carboxy-3-hydroxy-4-methylpentanoate | cytosol | 4.2.1.33 | WP_087066135.1 and WP_087066136.1 | -
VALTA: Valine transaminase | 2-Oxoglutarate + L-Valine <=> 3-Methyl-2-oxobutanoate + L-Glutamate | cytosol | 2.6.1.6 | WP_087066843.1 | -
ILETA: Isoleucine transaminase | 2-Oxoglutarate + L-Isoleucine <=> (S)-3-Methyl-2-oxopentanoate + L-Glutamate | cytosol | 2.6.1.42 | WP_087066843.1 | -
LEUTA: Leucine transaminase | 2-Oxoglutarate + L-Leucine <=> 4-Methyl-2-oxopentanoate + L-Glutamate | cytosol | 2.6.1.67 | WP_087066843.1 | -
IPMD: 3-isopropylmalate dehydrogenase | 3-Carboxy-2-hydroxy-4-methylpentanoate + NAD+ => 3-Carboxy-4-methyl-2-oxopentanoate + H+ + NADH | cytosol | 1.1.1.85 | WP_087066134.1 | -
OMCDC: 2-Oxo-4-methyl-3-carboxypentanoate decarboxylation | 3-Carboxy-4-methyl-2-oxopentanoate + H+ => 4-Methyl-2-oxopentanoate + CO2 | cytosol | 1.1.1.85 | WP_087066134.1 (can also be spontaneous) | -
IPPMIa: 3-isopropylmalate dehydratase | 3-Carboxy-2-hydroxy-4-methylpentanoate <=> 2-Isopropylmaleate + H2O | cytosol | 4.2.1.33 | WP_087066135.1 and WP_087066136.1 | -
THRD_L: L-threonine deaminase | L-Threonine => 2-Oxobutanoate + Ammonium | cytosol | 4.3.1.19 | WP_087066220.1 | -
ACHBS: 2-aceto-2-hydroxybutanoate synthase | 2-Oxobutanoate + H+ + Pyruvate => (S)-2-Aceto-2-hydroxybutanoate + CO2 | cytosol | 2.2.1.6 | (WP_087064287.1 and WP_087065822.1) or (WP_087065821.1 and WP_087065822.1) | -
KARA2: Ketol-acid reductoisomerase (2-Acetolactate) | (S)-2-Aceto-2-hydroxybutanoate + H+ + NADPH <=> (R)-2,3-Dihydroxy-3-methylpentanoate + NADP+ | cytosol | 1.1.1.86 | WP_087065823.1 | -
DHAD2: Dihydroxy-acid dehydratase (2,3-dihydroxy-3-methylpentanoate) | (R)-2,3-Dihydroxy-3-methylpentanoate => (S)-3-Methyl-2-oxopentanoate + H2O | cytosol | 4.2.1.9 | WP_087065825.1 | -

Genes: WP_087064287.1, WP_087065822.1, WP_087065821.1, WP_087065825.1, WP_087066843.1, WP_087066134.1, WP_087066135.1, WP_087066136.1, WP_087066244.1, WP_087065823.1, WP_087066220.1